Organism: Rattus norvegicus (translated from human by orthology)

Regulation collected from pathway and interaction resources:
A6IAS8 induces transcription of [this gene product] [Pavlidis2021; PMID 25411851]
Foxp3 regulates transcription of [this gene product] [HTRIdb; PMID 20554955]

Target: Rab15
Identifier: P35289
Protein name: Ras-related protein Rab-15